Phosphatidylinositol phosphate biosynthesis in Nocardioides zeae

Class: Phospholipid metabolism. Proteins placed by automatic annotation (unreviewed entries).

Member. Genes: G3T38_08185 (A0A6P0HHY3)
  a CDP-1,2-diacyl-sn-glycerol + 1D-myo-inositol 3-phosphate = a 1,2-diacyl-sn-glycero-3-phospho-(1D-myo-inositol-3-phosphate) + CMP + H(+) [RHEA:60504]
  1,2-di-(9Z-octadecenoyl)-sn-glycero-3-cytidine-5'-diphosphate + 1D-myo-inositol 3-phosphate = 1,2-di-(9Z-octadecenoyl)-sn-glycero-3-phospho-(1D-myo-inositol-3-phosphate) + CMP + H(+) [RHEA:61216]
